MapMan bin: Photosynthesis > photophosphorylation > chlororespiration > NADH dehydrogenase-like (NDH) complex > assembly and maintenance
Species: Malus domestica
Database: MapMan bin assignment (PLAZA 5.0)
Identifier: 1.1.8.1.6
Parent bin: Photosynthesis > photophosphorylation > chlororespiration > NADH dehydrogenase-like (NDH) complex
Child terms with annotated genes: Photosynthesis > photophosphorylation > chlororespiration > NADH dehydrogenase-like (NDH) complex > assembly and maintenance > ndhA-specific mRNA splicing factor (1); Photosynthesis > photophosphorylation > chlororespiration > NADH dehydrogenase-like (NDH) complex > assembly and maintenance > assembly factor (CRR9) (2); Photosynthesis > photophosphorylation > chlororespiration > NADH dehydrogenase-like (NDH) complex > assembly and maintenance > assembly factor (PQL3) (2); Photosynthesis > photophosphorylation > chlororespiration > NADH dehydrogenase-like (NDH) complex > assembly and maintenance > Cpn60 chaperonin heterodimer (7); Photosynthesis > photophosphorylation > chlororespiration > NADH dehydrogenase-like (NDH) complex > assembly and maintenance > assembly factor (CRR1) (3); Photosynthesis > photophosphorylation > chlororespiration > NADH dehydrogenase-like (NDH) complex > assembly and maintenance > assembly factor (CRR3) (1); Photosynthesis > photophosphorylation > chlororespiration > NADH dehydrogenase-like (NDH) complex > assembly and maintenance > assembly factor (CRR6) (1); Photosynthesis > photophosphorylation > chlororespiration > NADH dehydrogenase-like (NDH) complex > assembly and maintenance > assembly factor (CRR7) (1); Photosynthesis > photophosphorylation > chlororespiration > NADH dehydrogenase-like (NDH) complex > assembly and maintenance > assembly factor (NDF5) (1); Photosynthesis > photophosphorylation > chlororespiration > NADH dehydrogenase-like (NDH) complex > assembly and maintenance > assembly factor (CRR41) (1); Photosynthesis > photophosphorylation > chlororespiration > NADH dehydrogenase-like (NDH) complex > assembly and maintenance > assembly factor (CRR42) (1)

Photosynthesis > photophosphorylation > chlororespiration > NADH dehydrogenase-like (NDH) complex > assembly and maintenance > ndhA-specific mRNA splicing factor (1):
MD10G1231700

Photosynthesis > photophosphorylation > chlororespiration > NADH dehydrogenase-like (NDH) complex > assembly and maintenance > assembly factor (CRR9) (2):
- MD05G1326300
- MD10G1304300

Photosynthesis > photophosphorylation > chlororespiration > NADH dehydrogenase-like (NDH) complex > assembly and maintenance > assembly factor (PQL3) (2):
- MD09G1282000
- MD09G1282100

Photosynthesis > photophosphorylation > chlororespiration > NADH dehydrogenase-like (NDH) complex > assembly and maintenance > Cpn60 chaperonin heterodimer (7):
- MD03G1002900
- MD03G1124000
- MD08G1228200
- MD11G1002700
- MD11G1141000
- MD13G1053600
- MD15G1422100

Photosynthesis > photophosphorylation > chlororespiration > NADH dehydrogenase-like (NDH) complex > assembly and maintenance > assembly factor (CRR1) (3):
MD01G1197100, MD07G1264500, MD01G1197000

Photosynthesis > photophosphorylation > chlororespiration > NADH dehydrogenase-like (NDH) complex > assembly and maintenance > assembly factor (CRR3) (1):
- MD13G1021700

Photosynthesis > photophosphorylation > chlororespiration > NADH dehydrogenase-like (NDH) complex > assembly and maintenance > assembly factor (CRR6) (1):
MD15G1161100

Photosynthesis > photophosphorylation > chlororespiration > NADH dehydrogenase-like (NDH) complex > assembly and maintenance > assembly factor (CRR7) (1):
- MD09G1066900

Photosynthesis > photophosphorylation > chlororespiration > NADH dehydrogenase-like (NDH) complex > assembly and maintenance > assembly factor (NDF5) (1):
MD14G1002400

Photosynthesis > photophosphorylation > chlororespiration > NADH dehydrogenase-like (NDH) complex > assembly and maintenance > assembly factor (CRR41) (1):
MD03G1211500

Photosynthesis > photophosphorylation > chlororespiration > NADH dehydrogenase-like (NDH) complex > assembly and maintenance > assembly factor (CRR42) (1):
- MD03G1161500
